# Ribosome - Astur gentilis (Northern goshawk)
KEGG pathway agen03010
Organism: Astur gentilis (Northern goshawk) (Eukaryotes > Animals > Birds > Accipitriformes)
Projected from a reference pathway through KEGG orthologs, so not all of it need apply to this organism.
Only part of this genome's gene assignments is listed here.
Class: Genetic Information Processing > Translation

Genes:
- 126034701: 18S ribosomal RNA [K01979]
- 126034712: 18S ribosomal RNA [K01979]
- 126034822: 18S ribosomal RNA [K01979]
- 126036726: 18S ribosomal RNA [K01979]
- 126037061: 18S ribosomal RNA [K01979]
- 126034749: 28S ribosomal RNA [K01982]
- 126034700: 5.8S ribosomal RNA [K01986]
- 126034782: 5.8S ribosomal RNA [K01986]
- 126034783: 5.8S ribosomal RNA [K01986]
- 126034789: 5.8S ribosomal RNA [K01986]
- 126034817: 5.8S ribosomal RNA [K01986]
- 126036732: 5.8S ribosomal RNA [K01986]
- 126037060: 5.8S ribosomal RNA [K01986]
- MRPL1 (126044663): large subunit ribosomal protein L1 [K02863]
- MRPL10 (126038804): large subunit ribosomal protein L10 [K02864]
- RPL10A (126051903): large subunit ribosomal protein L10Ae [K02865]
- MRPL11 (126034063): large subunit ribosomal protein L11 [K02867]
- RPL11 (126047357): large subunit ribosomal protein L11e [K02868]
- RPL12 (126052432): large subunit ribosomal protein L12e [K02870]
- MRPL13 (126049111): 39S ribosomal protein L13, mitochondrial isoform X1 [K02871]
- RPL13A (126034882): large subunit ribosomal protein L13Ae [K02872]
- RPL13 (126041154): large subunit ribosomal protein L13e [K02873]
- MRPL14 (126051590): large subunit ribosomal protein L14 [K02874]
- RPL14 (126045806): large subunit ribosomal protein L14e [K02875]
- MRPL15 (126050937): large subunit ribosomal protein L15 [K02876]
- RPL15 (126038004): large subunit ribosomal protein L15e [K02877]
- MRPL16 (126046991): large subunit ribosomal protein L16 [K02878]
- MRPL17 (126035961): large subunit ribosomal protein L17 [K02879]
- RPL17 (126035679): large subunit ribosomal protein L17e [K02880]
- MRPL18 (126039060): large subunit ribosomal protein L18 [K02881]
- RPL18A (126034552): large subunit ribosomal protein L18Ae [K02882]
- RPL18 (126035040): large subunit ribosomal protein L18e [K02883]
- RPL19 (126038740): large subunit ribosomal protein L19e [K02885]
- MRPL2 (126052577): large subunit ribosomal protein L2 [K02886]
- MRPL20 (126042787): large subunit ribosomal protein L20 [K02887]
- MRPL21 (126047555): large subunit ribosomal protein L21 [K02888]
- RPL21 (126048374): large subunit ribosomal protein L21e [K02889]
- MRPL22 (126051028): large subunit ribosomal protein L22 [K02890]
- MRPL23 (126047297): large subunit ribosomal protein L23 [K02892]
- RPL23A (126039149): large subunit ribosomal protein L23Ae [K02893]
- RPL23 (126038139): large subunit ribosomal protein L23e [K02894]
- MRPL24 (126040553): large subunit ribosomal protein L24 [K02895]
- RSL24D1 (126043805): probable ribosome biogenesis protein RLP24 [K02896]
- RPL26L1 (126050849): large subunit ribosomal protein L26e [K02898]
- MRPL27 (126043541): large subunit ribosomal protein L27 [K02899]
- RPL27A (126047541): large subunit ribosomal protein L27Ae [K02900]
- RPL27 (126038243): large subunit ribosomal protein L27e [K02901]
- MRPL28 (126053325): large subunit ribosomal protein L28 [K02902]
- RPL29 (126049576): large subunit ribosomal protein L29e [K02905]
- MRPL3 (126045660): large subunit ribosomal protein L3 [K02906]
- MRPL30 (126053002): large subunit ribosomal protein L30 [K02907]
- RPL30 (126047914): large subunit ribosomal protein L30e [K02908]
- RPL31 (126052923): large subunit ribosomal protein L31e [K02910]
- MRPL32 (126045286): large subunit ribosomal protein L32 [K02911]
- RPL32 (126049626): large subunit ribosomal protein L32e [K02912]
- MRPL33 (126052713): large subunit ribosomal protein L33 [K02913]
- MRPL34 (126041807): large subunit ribosomal protein L34 [K02914]
- RPL34 (126044966): large subunit ribosomal protein L34e [K02915]
- MRPL35 (126052978): large subunit ribosomal protein L35 [K02916]
- RPL35A (126039865): large subunit ribosomal protein L35Ae [K02917]
- RPL35 (126051874): large subunit ribosomal protein L35e [K02918]
- MRPL36 (126051379): large subunit ribosomal protein L36 [K02919]
- RPL36 (126041788): large subunit ribosomal protein L36e [K02920]
- RPL37A (126045062): large subunit ribosomal protein L37Ae [K02921]
- 126035399: 60S ribosomal protein L37-like [K02922]
- RPL38 (126043561): large subunit ribosomal protein L38e [K02923]
- RPL39 (126050203): large subunit ribosomal protein L39e [K02924]
- MRPL4 (126043043): large subunit ribosomal protein L4 [K02926]
- UBA52 (126041962): ubiquitin-60S ribosomal protein L40 [K02927]
- RPL4 (126043568): large subunit ribosomal protein L4e [K02930]
- RPL5 (126041515): large subunit ribosomal protein L5e [K02932]
- RPL6 (126041081): large subunit ribosomal protein L6e [K02934]
- MRPL12 (126043464): large subunit ribosomal protein L7/L12 [K02935]
- RPL7A (126052030): large subunit ribosomal protein L7Ae [K02936]
- RPL7 (126047879): large subunit ribosomal protein L7e [K02937]
- RPL8 (126053117): large subunit ribosomal protein L8e [K02938]
- MRPL9 (126040984): large subunit ribosomal protein L9 [K02939]
- RPL9 (126034433): large subunit ribosomal protein L9e [K02940]
- RPLP0 (126040220): large subunit ribosomal protein LP0 [K02941]
- RPLP1 (126046897): large subunit ribosomal protein LP1 [K02942]
- RPLP2 (126046895): large subunit ribosomal protein LP2 [K02943]
- RPS10 (126051906): small subunit ribosomal protein S10e [K02947]
- MRPS11 (126043642): small subunit ribosomal protein S11 [K02948]
- RPS11 (126048452): small subunit ribosomal protein S11e [K02949]
- MRPS12 (126035397): small subunit ribosomal protein S12 [K02950]
- RPS12 (126038984): small subunit ribosomal protein S12e [K02951]
- RPS13 (126047370): small subunit ribosomal protein S13e [K02953]
- MRPS14 (126042017): small subunit ribosomal protein S14 [K02954]
- RPS14 (126050971): small subunit ribosomal protein S14e [K02955]
- MRPS15 (126046966): small subunit ribosomal protein S15 [K02956]
- RPS15A (126034253): small subunit ribosomal protein S15Ae [K02957]
- RPS15 (126042214): small subunit ribosomal protein S15e [K02958]
- MRPS16 (126039457): small subunit ribosomal protein S16 [K02959]
- RPS16 (126034508): small subunit ribosomal protein S16e [K02960]
- MRPS17 (126039844): small subunit ribosomal protein S17 [K02961]
- RPS17 (126043336): small subunit ribosomal protein S17e [K02962]
- RPS18 (126035013): small subunit ribosomal protein S18e [K02964]
- MRPS2 (126051997): small subunit ribosomal protein S2 [K02967]
- RPS20 (126049427): small subunit ribosomal protein S20e [K02969]
- MRPS21 (126040758): small subunit ribosomal protein S21 [K02970]
- RPS21 (126045414): small subunit ribosomal protein S21e [K02971]
- RPS23 (126036518): 40S ribosomal protein S23 [K02973]
- RPS24 (126042829): small subunit ribosomal protein S24e [K02974]
- RPS26 (126046656): small subunit ribosomal protein S26e [K02976]
- RPS27A (126038494): ubiquitin-40S ribosomal protein S27a [K02977]
- RPS28 (126042255): small subunit ribosomal protein S28e [K02979]
- RPS29 (126050579): small subunit ribosomal protein S29e [K02980]
- RPS2 (126034076): small subunit ribosomal protein S2e [K02981]
- 126033880: FAU ubiquitin-like and ribosomal protein S30 [K02983]
- 126033882: FAU ubiquitin-like and ribosomal protein S30 [K02983]
- RPS3A (126044650): small subunit ribosomal protein S3Ae [K02984]
- RPS3 (126048248): small subunit ribosomal protein S3e [K02985]
- RPS4X (126050237): small subunit ribosomal protein S4e [K02987]
- MRPS5 (126046183): small subunit ribosomal protein S5 [K02988]
- RPS5 (126035001): small subunit ribosomal protein S5e [K02989]
- MRPS6 (126053275): small subunit ribosomal protein S6 [K02990]
- RPS6 (126036587): small subunit ribosomal protein S6e [K02991]
- MRPS7 (126043802): small subunit ribosomal protein S7 [K02992]
- RPS7 (126046508): small subunit ribosomal protein S7e [K02993]
- RPS8 (126042004): small subunit ribosomal protein S8e [K02995]
- MRPS9 (126052951): small subunit ribosomal protein S9 [K02996]
- RPSA (126045771): small subunit ribosomal protein SAe [K02998]
- RACK1 (126034971): guanine nucleotide-binding protein subunit beta-2-like 1 protein [K14753]
- MRPL58 (126044099): peptidyl-tRNA hydrolase ICT1, mitochondrial isoform X1 [K15033; EC 3.1.1.29]
- AURKAIP1 (126039829): aurora kinase A-interacting protein (small subunit ribosomal protein S38) [K16830]
- MRPS22 (126039268): small subunit ribosomal protein S22 [K17401]
- MRPS23 (126039812): small subunit ribosomal protein S23 [K17402]
- MRPS25 (126049727): small subunit ribosomal protein S25 [K17404]
- MRPS26 (126034191): small subunit ribosomal protein S26 [K17405]
- MRPS27 (126035703): small subunit ribosomal protein S27 [K17406]
- DAP3 (126040637): small subunit ribosomal protein S29 [K17408]
- MRPS30 (126035644): small subunit ribosomal protein S30 [K17409]
- MRPS31 (126045100): small subunit ribosomal protein S31 [K17410]
- MRPS33 (126047757): small subunit ribosomal protein S33 [K17411]
- MRPS34 (126034126): small subunit ribosomal protein S34 [K17412]
- MRPS35 (126047896): small subunit ribosomal protein S35 [K17413]
- KGD4 (126035723): alpha-ketoglutarate dehydrogenase component 4 [K17414]
- MRPL37 (126042303): large subunit ribosomal protein L37 [K17418]
- MRPL38 (126043661): large subunit ribosomal protein L38 [K17419]
- MRPL39 (126053239): large subunit ribosomal protein L39 [K17420]
- MRPL41 (126052477): large subunit ribosomal protein L41 [K17422]
- MRPL42 (126034440): large subunit ribosomal protein L42 [K17423]
- MRPL43 (126042915): large subunit ribosomal protein L43 [K17424]
- MRPL44 (126039972): large subunit ribosomal protein L44 [K17425; EC 3.1.26.-]
- MRPL46 (126043641): large subunit ribosomal protein L46 [K17427]
- MRPL47 (126039496): large subunit ribosomal protein L47 [K17428]
- MRPL48 (126048249): large subunit ribosomal protein L48 [K17429]
- MRPL49 (126033878): large subunit ribosomal protein L49 [K17430]
- MRPL50 (126036417): large subunit ribosomal protein L50 [K17431]
- MRPL51 (126048990): large subunit ribosomal protein L51 [K17432]
- MRPL54 (126042090): large subunit ribosomal protein L54 [K17435]
- MRPL55 (126037992): large subunit ribosomal protein L55 [K17436]
- PTCD3 (126035674): pentatricopeptide repeat domain-containing protein 3 (small subunit ribosomal protein S39) [K17659]
